L-proline degradation into L-glutamate in Caulobacter henricii

Class: Amino-acid degradation. Proteins placed by automatic annotation (unreviewed entries).

Sub-pathway: L-glutamate from L-proline
Step 2 of 2: L-glutamate gamma-semialdehyde dehydrogenase (EC 1.2.1.88); proline dehydrogenase (EC 1.5.5.2). Genes: AQ619_13775 (A0A0P0P1J2)
  L-glutamate 5-semialdehyde + NAD(+) + H2O = L-glutamate + NADH + 2 H(+) [RHEA:30235]
  L-proline + a quinone = (S)-1-pyrroline-5-carboxylate + a quinol + H(+) [RHEA:23784]
